# Two-component system - Citrifermentans bemidjiense
KEGG pathway gbm02020
Organism: Citrifermentans bemidjiense (Prokaryotes > Bacteria > Thermodesulfobacteriota > Citrifermentans)
Genes are placed on KEGG's reference pathway by orthology. The organism may not use every step.
Class: Environmental Information Processing > Signal transduction

Two-component signal transduction systems enable bacteria to sense, respond, and adapt to changes in their environment or in their intracellular state. Each two-component system consists of a sensor protein-histidine kinase (HK) and a response regulator (RR). In the prototypical two-component pathway, the sensor HK phosphorylates its own conserved His residue in response to a signal(s) in the environment. Subsequently, the phosphoryl group of HK is transferred onto a specific Asp residue on the RR. The activated RR can then effect changes in cellular physiology, often by regulating gene expression. Two-component pathways thus often enable cells to sense and respond to stimuli by inducing changes in transcription.

Interactions and regulation (reference wiring, genes placed by orthology):
- Key: -> activation, -| inhibition, => induced expression, =| repressed expression, --- binding, -+- dissociation, ..> indirect effect, -/- lost interaction, ... state change.
- Orthophosphate is linked to phoR-1/phoR-2 (relation type not given)
- phoR-1/phoR-2 -> phoB-3/phoB-1/phoB-2 (phosphorylation)
- Copper is linked to Gbem_3464 [cusS]/Gbem_3616 [cusS] (relation type not given)
- Gbem_3464 [cusS]/Gbem_3616 [cusS] -> cusR/czcR (phosphorylation)
- cusR/czcR => Gbem_2166 [cusC]; Gbem_2165 [cusB]; Gbem_2164 [cusA]
- Gbem_3295 [baeS] -> Gbem_3296 [baeR] (phosphorylation)
- Gbem_3296 [baeR] =| Gbem_0064 [mdtA]; Gbem_0063 [mdtB]
- Potassium cation -> kdpD/Gbem_1171 [kdpD]
- kdpD/Gbem_1171 [kdpD] -> kdpE-1/kdpE-2 (phosphorylation)
- kdpE-1/kdpE-2 => kdpA; kdpB; kdpC
- glnD -> glnK/glnB
- glnK/glnB -> gnfL
- gnfL -> Gbem_2408 [glnG] (phosphorylation)
- Gbem_2408 [glnG] => glnA-1/glnA-2
- Zinc cation/Lead is linked to Gbem_1094 [zraS]/Gbem_2161 [zraS]/Gbem_4002 [zraS] (relation type not given)
- Gbem_1094 [zraS]/Gbem_2161 [zraS]/Gbem_4002 [zraS] -> bamW/Gbem_0304 [zraR] (phosphorylation)
- Nitrogen is linked to gnfL and Gbem_0900 [ntrY] (relation type not given)
- Gbem_0900 [ntrY] -> Gbem_3286 [ntrX] (phosphorylation)
- Gbem_1534 [atoC] group (Gbem_1534 [atoC], Gbem_2160 [atoC], Gbem_2521 [atoC], Gbem_2658 [atoC]) => bamN/Gbem_2835 [ACAT]/Gbem_3574 [ACAT]
- Succinate/(S)-Malate/L-Aspartate is linked to bamV/Gbem_2118 [dctB] (relation type not given)
- pilS -> the complex of pilR + rpoN (phosphorylation)
- the complex of pilR + rpoN => pilA-N
- the complex of cheA44H group (cheA44H, cheA40H, cheA36H, cheA34H-1, cheAY40H-2, cheAY40H-1, cheA34H-2, cheA64H) + mcp40H-15 group (mcp40H-15, mcp40H-3, mcp40H-27, mcp40H-2, mcp44H, mcp40H-16, mcp40H-7, mcp36H, mcp34H-5, mcp34H-15, mcp40H-4, mcp34H-9, mcp40H-30, mcp34H-7, mcp34H-13, mcp34H-14, mcp34H-2, mcp34H-4, mcp40H-5, mcp40H-14, mcp40H-32) + cheW44H group (cheW44H, cheW40H-1, cheW40H-2, cheW36H, cheW40H-5, cheW40H-4, cheW64H-2, cheW40H-3, cheW34H, mvhQ, cheW64H-1) -> cheY34H-2 group (cheY34H-2, cheY44H, cheY40H-1, cheY40H-4, cheY34H-1, cheY64H, Gbem_2244 [cheY], Gbem_2249 [cheY], Gbem_2935 [cheY]); cheB40H-1 group (cheB40H-1, cheB36H-1, cheB34H, cheB40H-2, cheB40H-3, cheB64H-1); cheV (phosphorylation)
- cheB40H-1 group -| mcp40H-15 group (demethylation)
- cheR44H-1 group (cheR44H-1, cheR40H-1, cheR36H, cheR34H, cheR40H-2, cheR40H-3, cheR64H, Gbem_2943 [cheR]) -> mcp40H-15 group (methylation)
- Gbem_2535 [divK] -| Gbem_0517 [cckA] group (Gbem_0517 [cckA], Gbem_1039 [cckA], Gbem_1486 [cckA], Gbem_2155 [cckA], Gbem_2947 [cckA], Gbem_3231 [cckA]) (indirect effect)
- flgM/Gbem_0767 [flgM]/Gbem_1373 [flgM] -| fliA

Genes:
- phoR-1 (Gbem_1864): phosphate sensor histidine kinase, HAMP and PAS domain-containing [K07636; EC 2.7.13.3]
- phoR-2 (Gbem_2951): phosphate sensor histidine kinase, HAMP and PAS domain-containing [K07636; EC 2.7.13.3]
- phoB-3 (Gbem_1846): winged-helix phosphate transcriptional response regulator [K07657]
- phoB-1 (Gbem_1865): winged-helix phosphate transcriptional response regulator [K07657]
- phoB-2 (Gbem_2952): winged-helix phosphate transcriptional response regulator [K07657]
- Gbem_0647: periplasmic solute-binding protein [K02040]
- Gbem_0648: periplasmic solute-binding protein [K02040]
- Gbem_1491: ABC transporter, periplasmic substrate-binding lipoprotein [K02040]
- pstS-3 (Gbem_1710): phosphate ABC transporter, periplasmic phosphate-binding protein [K02040]
- pstS-1 (Gbem_1716): phosphate ABC transporter, periplasmic phosphate-binding protein [K02040]
- pstS-2 (Gbem_1847): phosphate ABC transporter, periplasmic phosphate-binding protein [K02040]
- pstS-4 (Gbem_1852): phosphate ABC transporter, periplasmic phosphate-binding protein [K02040]
- Gbem_3331: ABC transporter, periplasmic substrate-binding protein [K02040]
- Gbem_3612: ABC transporter, periplasmic substrate-binding protein [K02040]
- Gbem_3613: ABC transporter, periplasmic substrate-binding protein [K02040]
- degP (Gbem_0244): periplasmic trypsin-like serine protease DegP [K04771; EC 3.4.21.107]
- degQ (Gbem_3394): periplasmic trypsin-like serine protease lipoprotein DegQ [K04771; EC 3.4.21.107]
- Gbem_3295: sensor histidine kinase, HAMP domain-containing [K07642; EC 2.7.13.3]
- Gbem_3296: winged-helix transcriptional response regulator [K07664]
- Gbem_0064: efflux pump, RND family, membrane fusion lipoprotein [K07799]
- Gbem_0063: efflux pump, RND family, inner membrane protein, AcrB/AcrD/AcrF family [K07788]
- Gbem_3464: sensor histidine kinase, HAMP domain-containing [K07644; EC 2.7.13.3]
- Gbem_3616: sensor histidine kinase, HAMP domain-containing [K07644; EC 2.7.13.3]
- cusR (Gbem_3465): heavy metal transcriptional response regulator CusR [K07665]
- czcR (Gbem_3615): winged-helix heavy metal transcriptional response regulator [K07665]
- Gbem_2166: metal ion efflux pump, RND family, outer membrane protein [K07796]
- Gbem_2165: metal ion efflux pump, RND family, membrane fusion protein [K07798]
- Gbem_2164: metal ion efflux pump, RND family, inner membrane protein [K07787]
- fliC-1 (Gbem_0106): flagellin [K02406]
- fliC-2 (Gbem_1762): flagellin [K02406]
- fliC-3 (Gbem_3746): flagellin [K02406]
- fliA (Gbem_3764): RNA polymerase sigma-28 factor for flagellar operon [K02405]
- motA (Gbem_3752): flagellar basal body stator protein MotA [K02556]
- Gbem_1171: sensor histidine kinase [K07646; EC 2.7.13.3]
- kdpD (Gbem_2605): osmosensitive potassium channel sensor histidine kinase KdpD, KdpD and USP_OKCHK domain-containing [K07646; EC 2.7.13.3]
- kdpE-1 (Gbem_1172): winged-helix transcriptional response regulator KdpE [K07667]
- kdpE-2 (Gbem_2604): winged-helix transcriptional response regulator KdpE [K07667]
- kdpA (Gbem_2608): potassium-transporting ATPase, A subunit [K01546]
- kdpB (Gbem_2607): potassium-transporting ATPase, B subunit [K01547; EC 7.2.2.6]
- kdpC (Gbem_2606): potassium-transporting ATPase, C subunit [K01548]
- Gbem_0009: sensor histidine kinase, HAMP and PAS domain-containing [K07652; EC 2.7.13.3]
- Gbem_1343: sensor histidine kinase [K07652; EC 2.7.13.3]
- dnaA (Gbem_0001): chromosomal replication initiator protein DnaA [K02313]
- hda (Gbem_3317): DnaA regulatory inactivator Hda [K02313]
- citC (Gbem_3862): citrate lyase ligase [K01910; EC 6.2.1.22]
- citD (Gbem_3861): citrate lyase acyl carrier protein [K01646]
- citE (Gbem_3859): citrate lyase, beta subunit [K01644; EC 4.1.3.34]
- citF (Gbem_3858): citrate lyase, alpha subunit [K01643; EC 2.8.3.10]
- citX (Gbem_3857): apo-citrate lyase 2'-(5''-phosphoribosyl)-3'-dephospho-coenzyme A transferase [K05964; EC 2.7.7.61]
- citG-2 (Gbem_0190): 2'-(5''-triphosphoribosyl)-3'-dephospho-coenzyme A synthase [K05966; EC 2.4.2.52]
- citG-1 (Gbem_3856): 2'-(5''-triphosphoribosyl)-3'-dephospho-coenzyme A synthase [K05966; EC 2.4.2.52]
- dcuB (Gbem_2921): anaerobic C4-dicarboxylate antiporter, Dcu family [K07792]
- Gbem_1145: membrane protein, major facilitator superfamily [K08177]
- fdnG-1 (Gbem_2267): periplasmically oriented, membrane-bound formate dehydrogenase, major subunit, selenocysteine-containing [K08348; EC 1.17.5.3]
- flp-1 (Gbem_1059): Flp pilus major pilin [K02651]
- flp-2 (Gbem_1839): Flp pilus major pilin [K02651]
- rcpC-1 (Gbem_1058): Flp pilus assembly protein RcpC [K02279]
- rcpC-2 (Gbem_1837): Flp pilus assembly protein RcpC [K02279]
- rcpA-1 (Gbem_1057): Flp pilus secretin RcpA [K02280]
- rcpA-2 (Gbem_1836): Flp pilus secretin RcpA [K02280]
- tadZ-1 (Gbem_1056): Flp pilus polar localization response receiver ATPase TadZ, FlhG domain-containing [K02282]
- tadZ-2 (Gbem_1834): Flp pilus polar localization response receiver ATPase TadZ, FlhG domain-containing [K02282]
- Gbem_1055: Flp pilus assembly ATPase TadA [K02283; EC 7.4.2.8]
- Gbem_1833: Flp pilus assembly ATPase TadA [K02283; EC 7.4.2.8]
- tadB-1 (Gbem_1054): Flp pilus inner membrane protein TadB, putative [K12510]
- tadB-2 (Gbem_1832): Flp pilus inner membrane protein TadB, putative [K12510]
- tadC-1 (Gbem_1053): Flp pilus inner membrane protein TadC, putative [K12511]
- tadC-2 (Gbem_1831): Flp pilus inner membrane protein TadC, putative [K12511]
- glnD (Gbem_1877): nitrogen regulatory protein P-II uridylyltransferase, GlnD [K00990; EC 2.7.7.59]
- glnK (Gbem_1507): nitrogen regulatory protein P-II [K04751]
- glnB (Gbem_3078): nitrogen regulatory protein P-II [K04751]
- gnfL (Gbem_2806): nitrogen fixation master sensor histidine kinase, PAS domain-containing [K07708; EC 2.7.13.3]
- Gbem_2408: sigma-54-dependent transcriptional response regulator [K07712]
- glnA-1 (Gbem_3077): glutamine synthetase, type I [K01915; EC 6.3.1.2]
- glnA-2 (Gbem_3079): glutamine synthetase, type III [K01915; EC 6.3.1.2]
- Gbem_0900: sensor histidine kinase, HAMP and PAS domain-containing [K13598; EC 2.7.13.3]
- Gbem_3286: sigma-54-dependent transcriptional response regulator [K13599]
- Gbem_1094: sensor histidine kinase [K07709; EC 2.7.13.3]
- Gbem_2161: sensor histidine kinase [K07709; EC 2.7.13.3]
- Gbem_4002: sensor histidine kinase, GAF domain-containing [K07709; EC 2.7.13.3]
- Gbem_0304: sigma-54-dependent transcriptional regulator [K07713]
- bamW (Gbem_1426): sigma-54-dependent transcriptional response regulator [K07713]
- Gbem_1534: sigma-54-dependent transcriptional response regulator [K07714]
- Gbem_2160: sigma-54-dependent transcriptional response regulator [K07714]
- Gbem_2521: sigma-54-dependent transcriptional response regulator [K07714]
- Gbem_2658: sigma-54-dependent transcriptional response regulator [K07714]
- bamN (Gbem_1460): thiolase [K00626; EC 2.3.1.9]
- Gbem_2835: thiolase [K00626; EC 2.3.1.9]
- Gbem_3574: thiolase [K00626; EC 2.3.1.9]
- bamV (Gbem_1425): sensor histidine kinase [K10125; EC 2.7.13.3]
- Gbem_2118: sensor ATPase, GAF domain-containing [K10125; EC 2.7.13.3]
- dctA (Gbem_3225): sodium/C4-dicarboxylate symporter, DctA [K11103]
- pilS (Gbem_2592): sensor histidine kinase PilS, PAS domain-containing [K02668; EC 2.7.13.3]
- pilR (Gbem_2591): sigma-54-dependent transcriptional response regulator PilR [K02667]
- rpoN (Gbem_0869): RNA polymerase sigma-54 factor RpoN [K03092]
- pilA-N (Gbem_2590): geopilin domain 1 protein [K02650]
- hycS (Gbem_1369): periplasmically oriented, membrane-bound [NiFe]-hydrogenase, small subunit [K06282; EC 1.12.99.6]
- hybS (Gbem_3139): periplasmically oriented, membrane-bound [NiFe]-hydrogenase, small subunit [K06282; EC 1.12.99.6]
- hycL (Gbem_1368): periplasmically oriented, membrane-bound [NiFe]-hydrogenase, large subunit [K06281; EC 1.12.99.6]
- hybL (Gbem_3136): periplasmically oriented, membrane-bound [NiFe]-hydrogenase, large subunit [K06281; EC 1.12.99.6]
- hycB (Gbem_1367): periplasmically oriented, membrane-bound [NiFe]-hydrogenase, cytochrome b subunit [K03620]
- cheR44H-1 (Gbem_0626): protein glutamate methyltransferase CheR associated with MCPs of class 44H [K00575; EC 2.1.1.80]
- cheR40H-1 (Gbem_0747): protein glutamate methyltransferase CheR associated with MCPs of class 40H [K00575; EC 2.1.1.80]
- cheR36H (Gbem_1043): protein glutamate methyltransferase CheR associated with MCPs of class 36H [K00575; EC 2.1.1.80]
- cheR34H (Gbem_1595): protein glutamate methyltransferase CheR associated with MCPs of class 34H [K00575; EC 2.1.1.80]
- cheR40H-2 (Gbem_2030): protein glutamate methyltransferase CheR associated with MCPs of class 40H, TPR domain-containing [K00575; EC 2.1.1.80]
- cheR40H-3 (Gbem_2379): protein glutamate methyltransferase CheR associated with MCPs of class 40H, response receiver domain-containing [K00575; EC 2.1.1.80]
- Gbem_2943: CheR-related putative SAM-binding domain protein [K00575; EC 2.1.1.80]
- cheR64H (Gbem_3943): protein glutamate methyltransferase CheR associated with MCPs of classes 40H and 40+24H [K00575; EC 2.1.1.80]
- mcp40H-15 (Gbem_0040): methyl-accepting chemotaxis sensory transducer, class 40H, hemerythrin-like domain-containing [K03406]
- mcp40H-3 (Gbem_0229): methyl-accepting chemotaxis sensory transducer, class 40H [K03406]
- mcp40H-27 (Gbem_0383): methyl-accepting chemotaxis sensory transducer, class 40H, DUF3365-containing, heme-binding [K03406]
- mcp40H-2 (Gbem_0467): methyl-accepting chemotaxis sensory transducer, class 40H, putative dimer with helix-swapped heme-binding site-containing PAS domain [K03406]
- mcp44H (Gbem_0625): methyl-accepting chemotaxis sensory transducer, class 44H [K03406]
- mcp40H-16 (Gbem_0798): methyl-accepting chemotaxis sensory transducer, class 40H [K03406]
- mcp40H-7 (Gbem_0809): methyl-accepting chemotaxis sensory transducer, class 40H [K03406]
- mcp36H (Gbem_1044): methyl-accepting chemotaxis sensory transducer, class 36H, Cache_2 domain-containing [K03406]
- mcp34H-5 (Gbem_1482): methyl-accepting chemotaxis sensory transducer, class 34H [K03406]
- mcp34H-15 (Gbem_1826): methyl-accepting chemotaxis sensory transducer, class 34H [K03406]
- mcp40H-4 (Gbem_1884): methyl-accepting chemotaxis sensory transducer, class 40H [K03406]
- mcp34H-9 (Gbem_2847): methyl-accepting chemotaxis sensory transducer, class 34H, Cache_2, PAS and PAS domain-containing [K03406]
- mcp40H-30 (Gbem_2854): methyl-accepting chemotaxis sensory transducer, class 40H, PilZ domain-containing [K03406]
- mcp34H-7 (Gbem_2942): methyl-accepting chemotaxis sensory transducer, class 34H [K03406]
- mcp34H-13 (Gbem_2944): methyl-accepting chemotaxis sensory transducer, class 34H [K03406]
- mcp34H-14 (Gbem_2945): methyl-accepting chemotaxis sensory transducer, class 34H [K03406]
- mcp34H-2 (Gbem_3297): methyl-accepting chemotaxis sensory transducer, class 34H [K03406]
- mcp34H-4 (Gbem_3298): methyl-accepting chemotaxis sensory transducer, class 34H [K03406]
- mcp40H-5 (Gbem_3600): methyl-accepting chemotaxis sensory transducer, class 40H, Cache_2 domain-containing [K03406]
- mcp40H-14 (Gbem_3611): methyl-accepting chemotaxis sensory transducer, class 40H [K03406]
- mcp40H-32 (Gbem_3614): methyl-accepting chemotaxis sensory transducer, class 40H [K03406]
- cheW44H (Gbem_0624): scaffold protein CheW associated with MCPs of class 44H [K03408]
- cheW40H-1 (Gbem_0742): scaffold protein CheW associated with MCPs of class 40H [K03408]
- cheW40H-2 (Gbem_0744): scaffold protein CheW associated with MCPs of class 40H [K03408]
- cheW36H (Gbem_1045): scaffold protein CheW associated with MCPs of class 36H [K03408]
- cheW40H-5 (Gbem_2029): scaffold protein CheW associated with MCPs of class 40H [K03408]
- cheW40H-4 (Gbem_2031): scaffold protein CheW associated with MCPs of class 40H [K03408]
- cheW64H-2 (Gbem_2234): scaffold protein CheW associated with MCPs of classes 40H and 40+24H [K03408]
- cheW40H-3 (Gbem_2380): scaffold protein CheW associated with MCPs of class 40H [K03408]
- cheW34H (Gbem_3155): scaffold protein CheW associated with MCPs of class 34H [K03408]
- mvhQ (Gbem_3887): scaffold protein CheW associated with MCPs of classes 40H and 40+24H [K03408]
- cheW64H-1 (Gbem_3941): scaffold protein CheW associated with MCPs of classes 40H and 40+24H [K03408]
- cheA44H (Gbem_0622): sensor histidine kinase CheA associated with MCPs of class 44H [K03407; EC 2.7.13.3]
- cheA40H (Gbem_0740): sensor histidine kinase CheA associated with MCPs of class 40H [K03407; EC 2.7.13.3]
- cheA36H (Gbem_1046): sensor histidine kinase CheA associated with MCPs of class 36H [K03407; EC 2.7.13.3]
- cheA34H-1 (Gbem_1594): sensor histidine kinase CheA associated with MCPs of class 34H [K03407; EC 2.7.13.3]
- cheAY40H-2 (Gbem_2027): sensor histidine kinase CheA and response receiver CheY associated with MCPs of class 40H [K03407; EC 2.7.13.3]
- cheAY40H-1 (Gbem_2382): sensor histidine kinase CheA and response receiver CheY associated with MCPs of class 40H [K03407; EC 2.7.13.3]
- cheA34H-2 (Gbem_2940): sensor histidine kinase CheA associated with MCPs of class 34H [K03407; EC 2.7.13.3]
- cheA64H (Gbem_3942): sensor histidine kinase CheA associated with MCPs of classes 40H and 40+24H [K03407; EC 2.7.13.3]
- cheY34H-2 (Gbem_0375): response receiver CheY associated with MCPs of class 34H [K03413]
- cheY44H (Gbem_0623): response receiver CheY associated with MCPs of class 44H [K03413]
- cheY40H-1 (Gbem_0739): response receiver CheY associated with MCPs of class 40H [K03413]
- cheY40H-4 (Gbem_0750): response receiver CheY associated with MCPs of class 40H [K03413]
- cheY34H-1 (Gbem_1593): response receiver CheY associated with MCPs of class 34H [K03413]
- Gbem_2244: response receiver [K03413]
- Gbem_2249: response receiver [K03413]
- Gbem_2935: response receiver [K03413]
- cheY64H (Gbem_3845): response receiver CheY associated with MCPs of classes 40H and 40+24H [K03413]
- cheB40H-1 (Gbem_0748): protein glutamate methylesterase CheB associated with MCPs of class 40H, response receiver domain-containing [K03412; EC 3.1.1.61, 3.5.1.44]
- cheB36H-1 (Gbem_1041): protein glutamate methylesterase CheB associated with MCPs of class 36H, response receiver domain-containing [K03412; EC 3.1.1.61, 3.5.1.44]
- cheB34H (Gbem_1597): protein glutamate methylesterase CheB associated with MCPs of class 34H, response receiver domain-containing [K03412; EC 3.1.1.61, 3.5.1.44]
- cheB40H-2 (Gbem_2026): protein glutamate methylesterase CheB associated with MCPs of class 40H, response receiver domain-containing [K03412; EC 3.1.1.61, 3.5.1.44]
- cheB40H-3 (Gbem_2383): protein glutamate methylesterase CheB associated with MCPs of class 40H, response receiver domain-containing [K03412; EC 3.1.1.61, 3.5.1.44]
- cheB64H-1 (Gbem_3945): protein glutamate methylesterase CheB associated with MCPs of classes 40H and 40+24H, response receiver domain-containing [K03412; EC 3.1.1.61, 3.5.1.44]
- cheV (Gbem_0712): response receiver scaffold protein CheV [K03415]
- cheB36H-2 (Gbem_1037): protein glutamate methylesterase CheB associated with MCPs of class 36H, response receiver domain-containing [K06597]
- Gbem_2535: response receiver [K11443]
- Gbem_0517: sensor histidine kinase response regulator, HAMP and PAS domain-containing [K13587; EC 2.7.13.3]
- Gbem_1039: sensor histidine kinase response receiver, PAS and GAF domain-containing [K13587; EC 2.7.13.3]
- Gbem_1486: sensor histidine kinase response regulator, HAMP domain-containing [K13587; EC 2.7.13.3]
- Gbem_2155: sensor histidine kinase response regulator, PAS domain-containing [K13587; EC 2.7.13.3]
- Gbem_2947: sensor histidine kinase response regulator [K13587; EC 2.7.13.3]
- Gbem_3231: sensor histidine kinase response regulator, PAS domain-containing [K13587; EC 2.7.13.3]
- dctP (Gbem_2659): TRAP proton/dicarboxylate symporter, periplasmic C4-dicarboxylate-binding protein [K11688]
- dctQ (Gbem_2660): TRAP proton/dicarboxylate symporter, small membrane protein component [K11689]
- dctM (Gbem_2661): TRAP proton/dicarboxylate symporter, large membrane protein component [K11690]
- fnr-2 (Gbem_1063): transcriptional regulator, Crp/Fnr family [K10914]
- cbcW (Gbem_1087): menaquinol oxidoreductase complex Cbc3, cytochrome b subunit, putative [K00412]
- Gbem_0772: hypothetical protein [K08738]
- ccoN (Gbem_0121): cytochrome c oxidase, cbb3-type, subunit I [K00404; EC 7.1.1.9]
- Gbem_1237: cytochrome c oxidase, cbb3-type, subunit I [K00404; EC 7.1.1.9]
- ccoP (Gbem_0120): cytochrome c oxidase, cbb3-type, diheme subunit [K00405]
- Gbem_1236: cytochrome c oxidase, cbb3-type, subunit II [K00405]
- cydA-1 (Gbem_1269): cytochrome bd menaquinol oxidase, subunit I [K00425; EC 7.1.1.7]
- cydA-2 (Gbem_2016): cytochrome bd menaquinol oxidase, subunit I [K00425; EC 7.1.1.7]
- cydB-1 (Gbem_1270): cytochrome bd menaquinol oxidase, subunit II [K00426; EC 7.1.1.7]
- cydB-2 (Gbem_2017): cytochrome bd menaquinol oxidase, subunit II [K00426; EC 7.1.1.7]
- Gbem_2200: efflux pump, RND family, outer membrane protein [K12340]
- Gbem_2629: efflux pump, RND family, outer membrane protein [K12340]
- Gbem_3853: efflux pump, RND family, outer membrane protein [K12340]
- Gbem_1769: periplasmic polysaccharide biosynthesis/export protein [K01991]
- Gbem_2378: UDP-N-acetylglucosamine 2-epimerase [K01791; EC 5.1.3.14]
- Gbem_0811: sensor histidine kinase response regulator, Hpt domain-containing [K20974; EC 2.7.13.3]
- Gbem_0767: FlgM family protein [K02398]
- Gbem_1373: FlgM family protein [K02398]
- flgM (Gbem_3757): negative regulator of flagellin synthesis FlgM [K02398]
